UMP biosynthesis via salvage pathway in Fictibacillus macauensis ZFHKF-1

Class: Pyrimidine metabolism. Proteins placed by automatic annotation (unreviewed entries).

Sub-pathway: UMP from uracil
Step 1 of 1: uracil phosphoribosyltransferase (EC 2.4.2.9). Genes: upp (A374_18419, I8UA57)
  UMP + diphosphate = 5-phospho-alpha-D-ribose 1-diphosphate + uracil [RHEA:13017]

Sub-pathway: UMP from uridine
Step 1 of 1: uridine/cytidine kinase (EC 2.7.1.48). Genes: udk (A374_11080, I8AHS6)
  cytidine + ATP = CMP + ADP + H(+) [RHEA:24674]
  uridine + ATP = UMP + ADP + H(+) [RHEA:16825]
